External stimuli response > pathogen > defense mechanisms > systemic acquired resistance (SAR) > NPR1-interactive transcription factor (TGA)
Selaginella moellendorffii, MapMan bin assignment (PLAZA 5.0)

Identifier: 26.9.3.1.2
Parent bin: External stimuli response > pathogen > defense mechanisms > systemic acquired resistance (SAR)

Genes assigned to this bin (1):
- SMO117G0204
